Organism: Deinococcus cavernae. Proteins placed by automatic annotation (unreviewed entries).

Member: glucosamine-1-phosphate N-acetyltransferase (EC 2.3.1.157); UDP-N-acetylglucosamine diphosphorylase (EC 2.7.7.23). Genes: glmU (D3875_17125, A0A418VAC8)
  alpha-D-glucosamine 1-phosphate + acetyl-CoA = N-acetyl-alpha-D-glucosamine 1-phosphate + CoA + H(+) [RHEA:13725]
  N-acetyl-alpha-D-glucosamine 1-phosphate + UTP + H(+) = UDP-N-acetyl-alpha-D-glucosamine + diphosphate [RHEA:13509]

Pathway: LPS lipid A biosynthesis (bacterial outer membrane biogenesis) in Deinococcus cavernae.
